L-arabinan degradation in Lutibacter oceani

Class: Glycan metabolism. Proteins placed by automatic annotation (unreviewed entries).

Other members. Genes: BX611_2438 (A0A3D9RVT1)
